# Solute transport > carrier-mediated transport > APC superfamily > AAAP family

Organism: Eragrostis curvula
Source: MapMan bin assignment (PLAZA 5.0)

Solute transport > carrier-mediated transport > APC superfamily > AAAP family > amino acid transporter (AAP) (21):
EJB05_02538, EJB05_02539, EJB05_02547, EJB05_02656, EJB05_02729, EJB05_08816, EJB05_08817, EJB05_13749, EJB05_14504, EJB05_18227, EJB05_18247, EJB05_19810, EJB05_28818, EJB05_35585, EJB05_39172, EJB05_39991, EJB05_40752, EJB05_41224, EJB05_41225, EJB05_41226, EJB05_54133

Solute transport > carrier-mediated transport > APC superfamily > AAAP family > amino acid transporter (LHT) (16):
EJB05_01623, EJB05_03256, EJB05_03257, EJB05_10031, EJB05_10032, EJB05_10033, EJB05_10041, EJB05_10044, EJB05_13757, EJB05_25372, EJB05_32894, EJB05_37609, EJB05_38389, EJB05_40755, EJB05_55081, EJB05_56776

Solute transport > carrier-mediated transport > APC superfamily > AAAP family > proline transporter (ProT) (4):
EJB05_13556, EJB05_13614, EJB05_14853, EJB05_18024

Solute transport > carrier-mediated transport > APC superfamily > AAAP family > amino acid transporter (ANT) (4):
EJB05_03284, EJB05_03862, EJB05_13391, EJB05_19457

Solute transport > carrier-mediated transport > APC superfamily > AAAP family > auxin transporter (AUX/LAX) (6):
EJB05_07364, EJB05_18381, EJB05_23000, EJB05_29230, EJB05_35780, EJB05_50215

Solute transport > carrier-mediated transport > APC superfamily > AAAP family > gamma-aminobutyric acid transporter (GAT) (8):
EJB05_15746, EJB05_17793, EJB05_17837, EJB05_18378, EJB05_22714, EJB05_22716, EJB05_37224, EJB05_57547

Solute transport > carrier-mediated transport > APC superfamily > AAAP family > solute transporter (AAAP) (36):
EJB05_37625, EJB05_18617, EJB05_14743, EJB05_00933, EJB05_20398, EJB05_37626, EJB05_41621, EJB05_00915, EJB05_52275, EJB05_14691, EJB05_56174, EJB05_45558, EJB05_47360, EJB05_41691, EJB05_20399, EJB05_19853, EJB05_37695, EJB05_16253, EJB05_35537, EJB05_20386, EJB05_45554, EJB05_16244, EJB05_24646, EJB05_45569, EJB05_52273,
EJB05_16269, EJB05_45252, EJB05_53483, EJB05_45557, EJB05_24638, EJB05_37394, EJB05_22362, EJB05_20385, EJB05_37417, EJB05_37696, EJB05_18616

Identifier: 24.2.3.4
Parent bin: Solute transport > carrier-mediated transport > APC superfamily
Child terms with annotated genes: Solute transport > carrier-mediated transport > APC superfamily > AAAP family > amino acid transporter (AAP) (21); Solute transport > carrier-mediated transport > APC superfamily > AAAP family > amino acid transporter (LHT) (16); Solute transport > carrier-mediated transport > APC superfamily > AAAP family > proline transporter (ProT) (4); Solute transport > carrier-mediated transport > APC superfamily > AAAP family > amino acid transporter (ANT) (4); Solute transport > carrier-mediated transport > APC superfamily > AAAP family > auxin transporter (AUX/LAX) (6); Solute transport > carrier-mediated transport > APC superfamily > AAAP family > gamma-aminobutyric acid transporter (GAT) (8); Solute transport > carrier-mediated transport > APC superfamily > AAAP family > solute transporter (AAAP) (36)
